Pathway: Aminoacyl-tRNA biosynthesis - Staphylococcus simiae
KEGG pathway ssim00970
Organism: Staphylococcus simiae (Prokaryotes > Bacteria > Bacilli > Staphylococcus)
The steps and any description are KEGG's general ones. This genome's genes are matched to them by orthology.
Class: Genetic Information Processing > Translation

[Reactions]
* L-Tyrosine => L-Tyrosyl-tRNA(Tyr). ATP + L-Tyrosine + tRNA(Tyr) <=> AMP + Diphosphate + L-Tyrosyl-tRNA(Tyr) (R02918, EC 6.1.1.1). Catalysed by tyrosyl-tRNA synthetase: tyrS (SAMEA4384339_1612).
* L-Alanine => L-Alanyl-tRNA. ATP + L-Alanine + tRNA(Ala) <=> AMP + Diphosphate + L-Alanyl-tRNA (R03038, EC 6.1.1.7). Catalysed by alanyl-tRNA synthetase: alaS (SAMEA4384339_1505).
* L-Arginine => L-Arginyl-tRNA(Arg). ATP + L-Arginine + tRNA(Arg) <=> AMP + Diphosphate + L-Arginyl-tRNA(Arg) (R03646, EC 6.1.1.19). Catalysed by arginyl-tRNA synthetase: argS (SAMEA4384339_0551).
* L-Asparagine => L-Asparaginyl-tRNA(Asn). ATP + L-Asparagine + tRNA(Asn) <=> AMP + Diphosphate + L-Asparaginyl-tRNA(Asn) (R03648, EC 6.1.1.22). Catalysed by asparaginyl-tRNA synthetase: asnS (SAMEA4384339_1351).
* L-Asparaginyl-tRNA(Asn) => L-Aspartyl-tRNA(Asn). L-Asparaginyl-tRNA(Asn) + L-Glutamate + Orthophosphate + ADP <=> L-Aspartyl-tRNA(Asn) + L-Glutamine + ATP + H2O (R04212, EC 6.3.5.6). Catalysed by aspartyl-tRNA(Asn)/glutamyl-tRNA(Gln) amidotransferase subunit A: gatA (SAMEA4384339_1819); aspartyl-tRNA(Asn)/glutamyl-tRNA(Gln) amidotransferase subunit B: gatB_2 (SAMEA4384339_1818); aspartyl-tRNA(Asn)/glutamyl-tRNA(Gln) amidotransferase subunit C: gatC_3 (SAMEA4384339_1820).
* L-Cysteine => L-Cysteinyl-tRNA(Cys). ATP + L-Cysteine + tRNA(Cys) <=> AMP + Diphosphate + L-Cysteinyl-tRNA(Cys) (R03650, EC 6.1.1.16). Catalysed by cysteinyl-tRNA synthetase: cysS (SAMEA4384339_0474).
* L-Glutamate => L-Glutamyl-tRNA(Gln). ATP + L-Glutamate + tRNA(Gln) <=> AMP + Diphosphate + L-Glutamyl-tRNA(Gln) (R03651, EC 6.1.1.24). Catalysed by nondiscriminating glutamyl-tRNA synthetase: gltX (SAMEA4384339_0471).
* Glutaminyl-tRNA => L-Glutamyl-tRNA(Gln). Glutaminyl-tRNA + L-Glutamate + Orthophosphate + ADP <=> L-Glutamyl-tRNA(Gln) + L-Glutamine + ATP + H2O (R03905, EC 6.3.5.7). Catalysed by aspartyl-tRNA(Asn)/glutamyl-tRNA(Gln) amidotransferase subunit A: gatA; aspartyl-tRNA(Asn)/glutamyl-tRNA(Gln) amidotransferase subunit B: gatB_2; aspartyl-tRNA(Asn)/glutamyl-tRNA(Gln) amidotransferase subunit C: gatC_3.
* Glycine => Glycyl-tRNA(Gly). ATP + Glycine + tRNA(Gly) <=> AMP + Diphosphate + Glycyl-tRNA(Gly) (R03654, EC 6.1.1.14). Catalysed by glycyl-tRNA synthetase: glyS (SAMEA4384339_1456).
* L-Histidine => L-Histidyl-tRNA(His). ATP + L-Histidine + tRNA(His) <=> AMP + Diphosphate + L-Histidyl-tRNA(His) (R03655, EC 6.1.1.21). Catalysed by histidyl-tRNA synthetase: hisS (SAMEA4384339_1518).
* L-Isoleucine => L-Isoleucyl-tRNA(Ile). ATP + L-Isoleucine + tRNA(Ile) <=> AMP + Diphosphate + L-Isoleucyl-tRNA(Ile) (R03656, EC 6.1.1.5). Catalysed by isoleucyl-tRNA synthetase: ileS (SAMEA4384339_1081).
* L-Leucine => L-Leucyl-tRNA. ATP + L-Leucine + tRNA(Leu) <=> AMP + Diphosphate + L-Leucyl-tRNA (R03657, EC 6.1.1.4). Catalysed by leucyl-tRNA synthetase: leuS (SAMEA4384339_1641).
* L-Lysine => L-Lysyl-tRNA. ATP + L-Lysine + tRNA(Lys) <=> AMP + Diphosphate + L-Lysyl-tRNA (R03658, EC 6.1.1.6). Catalysed by lysyl-tRNA synthetase, class II: lysS (SAMEA4384339_0443).
* L-Methionine => L-Methionyl-tRNA. ATP + L-Methionine + tRNA(Met) <=> AMP + Diphosphate + L-Methionyl-tRNA (R03659, EC 6.1.1.10). Catalysed by methionyl-tRNA synthetase: metS (SAMEA4384339_0415).
* L-Methionyl-tRNA + 10-Formyltetrahydrofolate <=> Tetrahydrofolate + N-Formylmethionyl-tRNA (R03940, EC 2.1.2.9). Catalysed by methionyl-tRNA formyltransferase: fmt (SAMEA4384339_1102).
* L-Phenylalanine => L-Phenylalanyl-tRNA(Phe). ATP + L-Phenylalanine + tRNA(Phe) <=> AMP + Diphosphate + L-Phenylalanyl-tRNA(Phe) (R03660, EC 6.1.1.20). Catalysed by phenylalanyl-tRNA synthetase alpha chain: pheS (SAMEA4384339_1042); phenylalanyl-tRNA synthetase beta chain: pheT_1 (SAMEA4384339_1043).
* L-Proline => L-Prolyl-tRNA(Pro). ATP + L-Proline + tRNA(Pro) <=> AMP + Diphosphate + L-Prolyl-tRNA(Pro) (R03661, EC 6.1.1.15). Catalysed by prolyl-tRNA synthetase: proS (SAMEA4384339_1147).
* L-Serine => L-Seryl-tRNA(Ser). ATP + L-Serine + tRNA(Ser) <=> AMP + Diphosphate + L-Seryl-tRNA(Ser) (R03662, EC 6.1.1.11). Catalysed by seryl-tRNA synthetase: serS (SAMEA4384339_0010).
* L-Threonine => L-Threonyl-tRNA(Thr). ATP + L-Threonine + tRNA(Thr) <=> AMP + Diphosphate + L-Threonyl-tRNA(Thr) (R03663, EC 6.1.1.3). Catalysed by threonyl-tRNA synthetase: thrS (SAMEA4384339_1565).
* L-Tryptophan => L-Tryptophanyl-tRNA(Trp). ATP + L-Tryptophan + tRNA(Trp) <=> AMP + Diphosphate + L-Tryptophanyl-tRNA(Trp) (R03664, EC 6.1.1.2). Catalysed by tryptophanyl-tRNA synthetase: trpS (SAMEA4384339_0844).
* L-Valine => L-Valyl-tRNA(Val). ATP + L-Valine + tRNA(Val) <=> AMP + Diphosphate + L-Valyl-tRNA(Val) (R03665, EC 6.1.1.9). Catalysed by valyl-tRNA synthetase: valS (SAMEA4384339_1545).
* L-Aspartate => L-Aspartyl-tRNA(Asp). tRNA(Asp) + L-Aspartate + ATP <=> L-Aspartyl-tRNA(Asp) + Diphosphate + AMP (R05577, EC 6.1.1.12). Catalysed by aspartyl-tRNA synthetase: aspS (SAMEA4384339_1517).
* L-Glutamate => L-Glutamyl-tRNA(Glu). tRNA(Glu) + L-Glutamate + ATP <=> L-Glutamyl-tRNA(Glu) + Diphosphate + AMP (R05578, EC 6.1.1.24). Catalysed by nondiscriminating glutamyl-tRNA synthetase: gltX.
* L-Serine => L-Seryl-tRNA(Sec). ATP + L-Serine + tRNA(Sec) <=> AMP + Diphosphate + L-Seryl-tRNA(Sec) (R08218, EC 6.1.1.11). Catalysed by seryl-tRNA synthetase: serS.

[Other genes on the map]
* SAMEA4384339_0452: tRNA-Ala [K14218]
* SAMEA4384339_1766: tRNA-Ala [K14218]
* SAMEA4384339_1777: tRNA-Ala [K14218]
* SAMEA4384339_0450: tRNA-Arg [K14219]
* SAMEA4384339_1768: tRNA-Arg [K14219]
* SAMEA4384339_1060: tRNA-Arg [K14219]
* SAMEA4384339_0720: tRNA-Arg [K14219]
* SAMEA4384339_0881: tRNA-Asn [K14220]
* SAMEA4384339_1712: tRNA-Asn [K14220]
* SAMEA4384339_2003: tRNA-Asn [K14220]
* SAMEA4384339_0021: tRNA-Asp [K14221]
* SAMEA4384339_1716: tRNA-Asp [K14221]
* SAMEA4384339_1759: tRNA-Asp [K14221]
* SAMEA4384339_1762: tRNA-Asp [K14221]
* SAMEA4384339_1752: tRNA-Cys [K14222]
* SAMEA4384339_1753: tRNA-Gln [K14223]
* SAMEA4384339_1999: tRNA-Gln [K14223]
* SAMEA4384339_0020: tRNA-Glu [K14224]
* SAMEA4384339_1711: tRNA-Glu [K14224]
* SAMEA4384339_2002: tRNA-Glu [K14224]
* SAMEA4384339_0448: tRNA-Gly [K14225]
* SAMEA4384339_1770: tRNA-Gly [K14225]
* SAMEA4384339_1713: tRNA-Gly [K14225]
* SAMEA4384339_1901: tRNA-Gly [K14225]
* SAMEA4384339_1751: tRNA-Gly [K14225]
* SAMEA4384339_1749: tRNA-Gly [K14225]
* SAMEA4384339_1750: tRNA-Gly [K14225]
* SAMEA4384339_1754: tRNA-His [K14226]
* SAMEA4384339_1714: tRNA-His [K14226]
* SAMEA4384339_0454: tRNA-Ile [K14227]
* SAMEA4384339_1778: tRNA-Ile [K14227]
* SAMEA4384339_1902: tRNA-Leu [K14228]
* SAMEA4384339_1771: tRNA-Leu [K14228]
* SAMEA4384339_0449: tRNA-Leu [K14228]
* SAMEA4384339_1769: tRNA-Leu [K14228]
* SAMEA4384339_1748: tRNA-Leu [K14228]
* SAMEA4384339_0447: tRNA-Lys [K14229]
* SAMEA4384339_1772: tRNA-Lys [K14229]
* SAMEA4384339_1998: tRNA-Lys [K14229]
* SAMEA4384339_1717: tRNA-Met [K14230]
* SAMEA4384339_1760: tRNA-Met [K14230]
* SAMEA4384339_1765: tRNA-Met [K14230]
* SAMEA4384339_1764: tRNA-Met [K14230]
* SAMEA4384339_1715: tRNA-Phe [K14231]
* SAMEA4384339_1758: tRNA-Phe [K14231]
* SAMEA4384339_0451: tRNA-Pro [K14232]
* SAMEA4384339_1767: tRNA-Pro [K14232]
* SAMEA4384339_0882: tRNA-Ser [K14233]
* SAMEA4384339_0392: tRNA-Ser [K14233]
* SAMEA4384339_1761: tRNA-Ser [K14233]
* SAMEA4384339_1763: tRNA-Ser [K14233]
* SAMEA4384339_1710: tRNA-Ser [K14233]
* SAMEA4384339_0446: tRNA-Thr [K14234]
* SAMEA4384339_1757: tRNA-Thr [K14234]
* SAMEA4384339_1773: tRNA-Thr [K14234]
* SAMEA4384339_1755: tRNA-Trp [K14235]
* SAMEA4384339_1756: tRNA-Tyr [K14236]
* SAMEA4384339_2000: tRNA-Tyr [K14236]
* SAMEA4384339_0445: tRNA-Val [K14237]
* SAMEA4384339_1774: tRNA-Val [K14237]
* SAMEA4384339_2001: tRNA-Val [K14237]
